Carbohydrates and related molecules in Methylovulum psychrotolerans HV10 M2
Subsystem of EMBL GEMs Methylovulum psychrotolerans HV10 M2, a genome-scale metabolic model of Methylovulum psychrotolerans HV10 M2. It holds 4 reactions and 1 gene.
The model file names no subsystems; reactions are grouped by the subsystem or pathway that their identifiers have in BiGG, VMH, KEGG or MetaCyc, so a group may be only a fragment of its pathway.

- H2O + NAD+ + Aminoacetaldehyde → Glycine + H+ + NADH in the cytosol. Aldehyde dehydrogenase  aminoacetaldehyde  NAD, no gene assigned.
- 2 Glyoxylate + H+ → CO2 + 2 Hydroxy 3 oxopropanoate in the cytosol. Glyoxalate carboligase (EC 4.1.1.47), no gene assigned.
- (R)-Glycerate + NAD+ ⇌ H+ + NADH + 2 Hydroxy 3 oxopropanoate in the cytosol. 2 hydroxy 3 oxopropionate reductase  NAD (EC 1.1.1, 1.1.1.60), encoded by WP_088621056.1.
- 2-Methylcitrate ⇌ Methylisocitrate in the cytosol. Methyl cis aconitase, no gene assigned.